# Biosynthesis of various siderophores - Tsukamurella pulmonis
KEGG pathway tpul00975
Organism: Tsukamurella pulmonis (Prokaryotes > Bacteria > Actinomycetota > Tsukamurella)
Genes are placed on KEGG's reference pathway by orthology. The organism may not use every step.
Class: Metabolism > Biosynthesis of other secondary metabolites

[Reactions]
- O-Phospho-L-serine => N-[(2S)-2-Amino-2-carboxyethyl]-L-glutamate. O-Phospho-L-serine + L-Glutamate <=> N-[(2S)-2-Amino-2-carboxyethyl]-L-glutamate + Orthophosphate (R11705, EC 2.5.1.140). Catalysed by N-(2-amino-2-carboxyethyl)-L-glutamate synthase: TPB0596_37840.
- Links L-Aspartate 4-semialdehyde and L-2,4-Diaminobutanoate. L-Glutamate + L-Aspartate 4-semialdehyde <=> 2-Oxoglutarate + L-2,4-Diaminobutanoate (R06977, EC 2.6.1.76). Catalysed by diaminobutyrate-2-oxoglutarate transaminase: ectB (TPB0596_30460), TPB0596_44910.
